ent-kaurene biosynthesis I

Organism: Sphagnum fallax
Source: SfallaxCyc enzyme list, placed on PMN pathways by enzyme name (computationally predicted pathway/genome database)

Identifier: PWY-5032
Pathway class: Gibberellin and Gibberellin Precursor Biosynthesis
Part of: superpathway of gibberellin GA12 biosynthesis
Linked pathways: ent-kaurene -> GA12 biosynthesis
Evidence in the reference record: experimental

Summary (from the reference record of this pathway):
General information: The biosynthesis of ent-kaurene represents the first committed step in the biosynthesis of gibberellins in the terpenoid biosynthesis. As diterpenoids, gibberellins are synthesized from the geranylgeranyl diphosphate (GGPP), which is also an essential precursor in the biosynthesis of several isoprenoids necessary for plant growth and development such as carotenoids, prenyl quinines, chlorophylls and formation of geranygeranylated proteins. GGPP synthase catalyzes the condensation of IPP (originating, in plants, from the plastidic methylerythritol phosphate pathway I) with an allylic prenyl diphosphate FPP to give GGPP. Cyclization of the linear GGPP to the tetracyclic ent-kaurene occurs in two steps; first GGPP is converted to the bicyclic compound ent-copalyl diphosphate by an enzyme called copalyl diphosphate synthase (CPS) which is then converted to ent-kaurene by an ent-kaurene synthase (KS). In Arabidopsis, these enzymes have been shown to be localized in plastids. In the fungi Gibberella fujikuroi and Phaeosphaeria spp. CPS and KS activities reside in the same protein, albeit in separate catalytic sites [PMID 9268298, 10644675, 10803977]. In plants, however, both activities are carried by two separate enzymes. In Arabidopsis CPS transcripts are present in much lower quantities than those of KS transcripts, indicating that CPS may act as a bottle-neck regulator functioning as a branch point in terpenoid biosynthesis, and committing to the synthesis of ent-kaurenoids and GAs.

Reactions in order:
1. geranylgeranyl diphosphate => (-)-ent-copalyl diphosphate (EC 5.5.1.13; 5.5.1.13-RXN)
   enzyme: ent-copalyl diphosphate synthase, encoded by Sphfalx03G011900, Sphfalx03G013700, Sphfalx03G014700, Sphfalx03G016600, Sphfalx03G057700
2. (-)-ent-copalyl diphosphate => diphosphate + ent-kaurene (EC 4.2.3.19; 4.2.3.19-RXN)
   enzyme: ent-kaurene synthase, encoded by Sphfalx03G011900, Sphfalx03G013700, Sphfalx03G014700, Sphfalx03G016600, Sphfalx03G057700

Genes (5): Sphfalx03G011900, Sphfalx03G013700, Sphfalx03G014700, Sphfalx03G016600, Sphfalx03G057700
